(R)-mevalonate biosynthesis in Gloeophyllum trabeum ATCC 11539

Class: Metabolic intermediate biosynthesis. Proteins placed by automatic annotation (unreviewed entries).

Sub-pathway: (R)-mevalonate from acetyl-CoA
Step 3 of 3: hydroxymethylglutaryl-CoA reductase (NADPH) (EC 1.1.1.34). Genes: GLOTRDRAFT_78610 (S7Q0X3)
  (R)-mevalonate + 2 NADP(+) + CoA = (3S)-3-hydroxy-3-methylglutaryl-CoA + 2 NADPH + 2 H(+) [RHEA:15989]
